# Mismatch repair - Micromonospora profundi
KEGG pathway mprn03430
Organism: Micromonospora profundi (Prokaryotes > Bacteria > Actinomycetota > Micromonospora)
Projected from a reference pathway through KEGG orthologs, so not all of it need apply to this organism.
Only part of this genome's gene assignments is listed here.
Class: Genetic Information Processing > Replication and repair

Genes:
- ligA (Q3V37_00680): NAD-dependent DNA ligase LigA [K01972; EC 6.5.1.2]
- dnaE (Q3V37_27010): DNA polymerase III subunit alpha [K02337; EC 2.7.7.7]
- dnaN (Q3V37_06965): DNA polymerase III subunit beta [K02338; EC 2.7.7.7]
- holA (Q3V37_13540): DNA polymerase III subunit delta [K02340; EC 2.7.7.7]
- Q3V37_04945: DNA polymerase III subunit delta' [K02341; EC 2.7.7.7]
- Q3V37_15550: DEDD exonuclease domain-containing protein [K02342; EC 2.7.7.7]
- Q3V37_08215: DNA polymerase III subunit gamma and tau [K02343; EC 2.7.7.7]
- xseA (Q3V37_02645): exodeoxyribonuclease VII large subunit [K03601; EC 3.1.11.6]
- Q3V37_02650: exodeoxyribonuclease VII small subunit [K03602; EC 3.1.11.6]
- pcrA (Q3V37_10965): DNA helicase PcrA [K03657; EC 5.6.2.4]
- Q3V37_11405: ATP-dependent DNA helicase [K03657; EC 5.6.2.4]
- Q3V37_11485: ATP-dependent DNA helicase UvrD2 [K03657; EC 5.6.2.4]
- Q3V37_17465: ATP-dependent helicase [K03657; EC 5.6.2.4]
